Vitamin B6 metabolism in cyanobacterium UCYN-A
Subsystem of Path2Models BMID000000141476, a genome-scale metabolic model of cyanobacterium UCYN-A. It holds 14 reactions and 8 genes.
The model assigns no subsystems; reactions are grouped by the KEGG pathway of their KEGG reaction, so a group may be only a fragment of its pathway. Arrows are two-way because the pipeline did not curate directions.

reaction | equation | compartment | EC | gene rule | PMID
MNXR4532_i: Pyridoxamine-5'-phosphate:oxygen oxidoreductase (deaminating) | H2O + pyridoxamine 5'-phosphate(1-) + dioxygen <=> NH4(+) + pyridoxal 5'-phosphate + hydrogen peroxide | intracellular | 1.4.3.5 | UCYN_05900 or MetaCyc_GI71_570_MONOMER | -
MNXR14875_i: Pyridoxamine:oxygen oxidoreductase (deaminating) | H2O + dioxygen + pyridoxaminium(1+) <=> NH4(+) + hydrogen peroxide + pyridoxal | intracellular | 1.4.3.5 | UCYN_05900 | -
MNXR4540_i: Pyridoxine:oxygen oxidoreductase (deaminating) | dioxygen + pyridoxine <=> hydrogen peroxide + pyridoxal | intracellular | 1.1.3.12, 1.4.3.5 | UCYN_05900 | -
MNXR6914_i: Pyridoxine:NADP+ 4-oxidoreductase | H(+) + pyridoxal + NADPH <=> pyridoxine + NADP(+) | intracellular | 1.1.1.65 | UCYN_05900 | -
MNXR4539_i: ATP:pyridoxine 5'-phosphotransferase | H(+) + pyridoxine 5'-phosphate(2-) + ADP <=> ATP + pyridoxine | intracellular | 2.7.1.-, 2.7.1.35 | - | -
MNXR4538_i: ATP:pyridoxal 5'-phosphotransferase | H(+) + pyridoxal 5'-phosphate + ADP <=> ATP + pyridoxal | intracellular | 2.7.1.35 | - | -
MNXR4138_i: Pyridoxine 5-phosphate:oxygen oxidoreductase | dioxygen + pyridoxine 5'-phosphate(2-) <=> pyridoxal 5'-phosphate + hydrogen peroxide | intracellular | 1.4.3.5 | UCYN_05900 or MetaCyc_GI71_570_MONOMER | -
MNXR8716_i: pyridoxine 5'-phosphate synthase | H(+) + 2 H2O + pyridoxine 5'-phosphate(2-) + phosphate <=> 3-ammonio-2-oxopropyl phosphate(1-) + 1-deoxy-D-xylulose 5-phosphate(2-) | intracellular | 2.6.99.2 | UCYN_12070 or MetaCyc_GI71_1174_MONOMER | -
MNXR60406_i: R07406 | 2 H(+) + (2S)-2-amino-3-oxo-4-(phosphonatooxy)butanoate <=> 3-ammonio-2-oxopropyl phosphate(1-) + CO(2) | intracellular | 1.1.1.262 | - | -
MNXR4534_i: ATP:pyridoxal 5'-phosphotransferase | H(+) + pyridoxamine 5'-phosphate(1-) + ADP <=> ATP + pyridoxaminium(1+) | intracellular | 2.7.1.35 | - | -
MNXR56517_i: NAD-dependent threonine 4-phosphate dehydrogenase | 2 H(+) + NADH(2-) + (2S)-2-amino-3-oxo-4-(phosphonatooxy)butanoate <=> 4-(phosphonooxy)-L-threonine + NAD(+) | intracellular | 1.1.1.262 | UCYN_06030 | -
MNXR4160_i: 4-phospho-D-erythronate:NAD+ 2-oxidoreductase | H(+) + NADH(2-) + (R)-3-hydroxy-2-oxo-4-(phosphonatoooxy)butanoate <=> 4-O-phosphonato-D-erythronate(3-) + NAD(+) | intracellular | 1.1.1.290 | MetaCyc_GI71_1237_MONOMER | -
MNXR1822_i: D-erythrose 4-phosphate:NAD+ oxidoreductase | H2O + D-erythrose 4-phosphate(2-) + NAD(+) <=> 2 H(+) + NADH(2-) + 4-O-phosphonato-D-erythronate(3-) | intracellular | 1.2.1.72 | MetaCyc_GI71_19_MONOMER | -
MNXR32039_i: O-Phospho-4-hydroxy-L-threonine:2-oxoglutarate aminotransferase | 2-oxoglutarate + 4-(phosphonooxy)-L-threonine <=> (R)-3-hydroxy-2-oxo-4-(phosphonatoooxy)butanoate + L-glutamate | intracellular | 2.6.1.52 | MetaCyc_GI71_390_MONOMER | -

Genes: UCYN_05900, MetaCyc_GI71_570_MONOMER, UCYN_06030, UCYN_12070, MetaCyc_GI71_1174_MONOMER, MetaCyc_GI71_390_MONOMER, MetaCyc_GI71_1237_MONOMER, MetaCyc_GI71_19_MONOMER